EMBL GEMs Glycomyces sambucus CGMCC 4 3147: TCA cycle
Organism: Glycomyces sambucus CGMCC 4 3147
5 reactions and 3 genes.
The model file names no subsystems; reactions are grouped by the subsystem or pathway that their identifiers have in BiGG, VMH, KEGG or MetaCyc, so a group may be only a fragment of its pathway.

1. FRD5, EC 1.3.99.1
   Fumarate + Menaquinol 6 → Succinate + Menaquinone 6  (cytosol)

2. 2-oxoglutarate synthase (rev), EC 1.2.7.3
   2-Oxoglutarate + CoA + H+ + Oxidized ferredoxin → CO2 + Succinyl-CoA + Reduced ferredoxin  (cytosol)

3. Pyruvate carboxylase, EC 6.4.1.1
   ATP + Bicarbonate + Pyruvate → ADP + H+ + Oxaloacetate + Phosphate  (cytosol)
   Genes: WP_091053099.1

4. Pyruvate dehydrogenase (dihydrolipoamide dehydrogenase) reversible, EC 1.8.1.4
   NAD+ + Dihydrolipoamide → H+ + NADH + Lipoamide  (cytosol)
   Genes: WP_091044458.1 and WP_091048459.1

5. Oxoglutarate dehydrogenase (lipoamide), EC 1.2.4.2
   2-Oxoglutarate + H+ + Lipoamide ⇌ CO2 + S Succinyldihydrolipoamide  (cytosol)

Genes: WP_091053099.1, WP_091044458.1, WP_091048459.1